Trehalose biosynthesis in Hyphomonas oceanitis SCH89

Class: Glycan biosynthesis. Proteins placed by automatic annotation (unreviewed entries).

Member: trehalose-phosphatase (EC 3.1.3.12). Genes: HOC_13057 (A0A059G575)
  alpha,alpha-trehalose 6-phosphate + H2O = alpha,alpha-trehalose + phosphate [RHEA:23420]
